EMBL GEMs Arcticibacter svalbardensis MN12 7: 4 hydroxyphenylacetate catabolism
Organism: Arcticibacter svalbardensis MN12 7
7 reactions and 4 genes.
The model file names no subsystems; reactions are grouped by the subsystem or pathway that their identifiers have in BiGG, VMH, KEGG or MetaCyc, so a group may be only a fragment of its pathway.

1. 4 hydroxyphenylacetate 3 monooxygenase FADH2, EC 1.14.14.9
   FADH2 + O2 + 4-Hydroxyphenylacetate -> FAD + H2O + 3-4-Dihydroxyphenylacetate  (cytosol)
   Genes: WP_016196385.1

2. 3 4 dihydroxyphenylacetate 2 3 dioxygenase, EC 1.13.11.15
   O2 + 3-4-Dihydroxyphenylacetate -> H+ + 2-Hydroxy-5-carboxymethylmuconate-Semialdehyde  (cytosol)
   Genes: WP_016195962.1

3. 5 carboxymethyl 2 hydroxymuconate delta isomerase, EC 5.3.3.10
   5-Carboxymethyl-2-hydroxymuconate -> 5-Carboxy-2-oxohept-3-enedioate  (cytosol)
   Genes: WP_016194351.1

4. 5 carboxy 2 oxohept 3 enedioate decarboxylation
   H+ + 5-Carboxy-2-oxohept-3-enedioate -> CO2 + 2-Hydroxyhepta-2-4-dienedioate  (cytosol)
   Genes: WP_016194346.1

5. 2hh24dd hydratase
   H2O + 2-Hydroxyhepta-2-4-dienedioate -> 4-Hydroxy-2-ketopimelate  (cytosol)

6. 4h2kpi Lyase, EC 4.1.2.52
   4-Hydroxy-2-ketopimelate -> Pyruvate + Succinic semialdehyde  (cytosol)

7. 4 hydroxyphenylacetate 3 monooxygenase nadh, EC 1.14.14.9
   H+ + NADH + O2 + 4-Hydroxyphenylacetate -> H2O + NAD+ + 3-4-Dihydroxyphenylacetate  (cytosol)
   Genes: WP_016196385.1